Phospholipid metabolism in Spirodela intermedia

Class: Lipid metabolism. Proteins placed by automatic annotation (unreviewed entries).

Other members. Genes: SI7747_02003159 (A0A7I8IFY4), SI8410_02003452 (A0A7I8K5H9)
